CMP-3-deoxy-D-manno-octulosonate biosynthesis in Methylorubrum rhodinum

Class: Nucleotide-sugar biosynthesis. Proteins placed by automatic annotation (unreviewed entries).

Sub-pathway: CMP-3-deoxy-D-manno-octulosonate from 3-deoxy-D-manno-octulosonate and CTP
Step 1 of 1: 3-deoxy-manno-octulosonate cytidylyltransferase (EC 2.7.7.38). Genes: kdsB (HNR00_004493, A0A840ZNW7)
  3-deoxy-alpha-D-manno-oct-2-ulosonate + CTP = CMP-3-deoxy-beta-D-manno-octulosonate + diphosphate [RHEA:23448]
